One subsystem of EMBL GEMs Vulcanibacillus modesticaldus BR, a genome-scale metabolic model of Vulcanibacillus modesticaldus BR: 11 reactions and 14 genes.
The model file names no subsystems; reactions are grouped by the subsystem or pathway that their identifiers have in BiGG, VMH, KEGG or MetaCyc, so a group may be only a fragment of its pathway.

reaction | equation | compartment | EC | gene rule | PMID
Adenosylmethionine decarboxylase | S-Adenosyl-L-methionine + H+ -> S-Adenosylmethioninamine + CO2 | cytosol | 4.1.1.50 | WP_069656170.1 or WP_069657406.1 | -
Spermidine synthase | S-Adenosylmethioninamine + Putrescine -> 5-Methylthioadenosine + H+ + Spermidine | cytosol | 2.5.1.16 | WP_069656353.1 or WP_069656707.1 or WP_069656889.1 | -
Methylthioadenosine nucleosidase | 5-Methylthioadenosine + H2O -> 5-Methylthio-D-ribose + Adenine | cytosol | 3.2.2.9 | WP_069656878.1 | -
Aminopeptidase (pro-gly) | H2O + L-Prolinylglycine -> Glycine + L-Proline | cytosol | - | WP_069656742.1 or WP_069657733.1 | -
Arginine decarboxylase | L-Arginine + H+ -> Agmatine + CO2 | cytosol | 4.1.1.19 | WP_069655809.1 or WP_069656851.1 | -
Agmatinase | Agmatine + H2O -> Putrescine + Urea | cytosol | 3.5.3.11 | WP_069656352.1 | -
Carbamoyl-phosphate synthase (glutamine-hydrolysing) | 2 ATP + L-Glutamine + H2O + Bicarbonate -> 2 ADP + Carbamoyl phosphate + L-Glutamate + 2 H+ + Phosphate | cytosol | 6.3.5.5 | WP_069657078.1 and WP_069657079.1 | -
Ornithine carbamoyltransferase | Carbamoyl phosphate + Ornithine <-> L-Citrulline + H+ + Phosphate | cytosol | 2.1.3.3 | - | -
L-glutamate 5-semialdehyde dehydratase (spontaneous) | L-Glutamate 5-semialdehyde -> 1-Pyrroline-5-carboxylate + H+ + H2O | cytosol | - | none (spontaneous) | -
1-pyrroline-5-carboxylate dehydrogenase | 1-Pyrroline-5-carboxylate + 2 H2O + NAD+ -> L-Glutamate + H+ + NADH | cytosol | 1.5.1.12 | WP_069656877.1 | -
Ornithine Decarboxylase | H+ + Ornithine -> CO2 + Putrescine | cytosol | 4.1.1.17 | WP_069655809.1 | -

Genes: WP_069656170.1, WP_069657406.1, WP_069656352.1, WP_069656742.1, WP_069657733.1, WP_069655809.1, WP_069656851.1, WP_069657078.1, WP_069657079.1, WP_069656878.1, WP_069656877.1, WP_069656353.1, WP_069656707.1, WP_069656889.1

Subsystem: Arginine and proline metabolism